Medtr5g031880 targets
Medicago truncatula, PlantRegMap

Method: promoter motif matches that lie in conserved elements or pass the FunTFBS conservation filter

Targets with a functional binding site (FunTFBS) (17):
Medtr1g027870 Medtr1g037490 Medtr1g093900 Medtr2g028340 Medtr2g460800 Medtr3g071670 Medtr3g117710 Medtr4g013050 Medtr4g069270 Medtr4g115785 Medtr4g127930 Medtr5g013783 Medtr5g015070 Medtr5g022010 Medtr5g076280 Medtr7g074650 Medtr7g107310

Targets with a motif in a conserved element (68):
Medtr3g087780 Medtr2g045120 Medtr7g094410 Medtr1g060380 Medtr4g009625 Medtr7g114040 Medtr3g100690 Medtr3g074150 Medtr4g108590 Medtr5g025610 Medtr7g100110 Medtr2g445400 Medtr7g092460 Medtr3g099880 Medtr2g016500 Medtr2g099600 Medtr7g061850 Medtr7g406770 Medtr4g122520 Medtr2g436170 Medtr4g131020 Medtr7g094400 Medtr5g076760 Medtr5g020310 Medtr5g036450
Medtr7g117920 Medtr7g117705 Medtr2g435850 Medtr1g053525 Medtr2g061730 Medtr7g034605 Medtr1g023975 Medtr4g009620 Medtr2g047875 Medtr7g094360 Medtr7g091040 Medtr1g013280 Medtr8g469150 Medtr0415s0020 Medtr1g115230 Medtr0082s0070 Medtr3g093120 Medtr1g070970 Medtr7g037795 Medtr4g097520 Medtr7g406760 Medtr5g036580 Medtr4g129480 Medtr3g069030 Medtr0495s0020
Medtr3g061490 Medtr3g106770 Medtr5g459310 Medtr7g059070 Medtr5g029580 Medtr5g096930 Medtr4g112650 Medtr7g021780 Medtr1g009910 Medtr0197s0100 Medtr3g035450 Medtr3g105765 Medtr2g094970 Medtr0057s0080 Medtr8g080830 Medtr4g451275 Medtr5g059000 Medtr3g016320
